Proline degradation in Octadecabacter arcticus 238

Genome GCF_000155735.2 (Alphaproteobacteria); 2 of 2 orthologous groups present.

- AdhE, Succinate-semialdehyde dehydrogenase (COG1012; EC 1.2.1.16): OA238_RS03175 (WP_015494051.1, 485 aa), OA238_RS06440 (WP_015494561.1, 500 aa), OA238_RS06860 (WP_015494630.1, 498 aa), OA238_RS08000 (WP_015494800.1, 474 aa), OA238_RS10080 (WP_015495077.1, 474 aa), OA238_RS17240 (WP_015496157.1, 480 aa), OA238_RS17920 (WP_015496267.1, 491 aa), OA238_RS18825 (WP_015496407.1, 479 aa), OA238_RS18915 (WP_015496424.1, 457 aa), OA238_RS19250 (WP_015496475.1, 780 aa), OA238_RS19320 (WP_015496486.1, 492 aa), OA238_RS23535 (WP_015497149.1, 484 aa), OA238_RS24770 (WP_015497311.1, 478 aa), OA238_RS26285 (WP_015497512.1, 461 aa), OA238_RS26345 (WP_015497521.1, 461 aa), OA238_RS26435 (WP_015497529.1, 473 aa), OA238_RS28205 (WP_015497808.1, 499 aa)
  (1) succinate semialdehyde + NADP(+) + H2O = succinate + NADPH + 2 H(+). (2) succinate semialdehyde + NAD(+) + H2O = succinate + NADH + 2 H(+)
- PutA, Proline dehydrogenase (COG0506; EC 1.5.5.2): OA238_RS05300 (WP_015494381.1, 1144 aa)
  L-proline + a quinone = (S)-1-pyrroline-5-carboxylate + a quinol + H(+)
